Organism: Corynebacterium glutamicum. Proteins placed by automatic annotation (unreviewed entries).

Sub-pathway: DL-2,6-diaminopimelate from LL-2,6-diaminopimelate
Step 1 of 1: diaminopimelate epimerase (EC 5.1.1.7). Genes: dapF (Q540H4)
  (2S,6S)-2,6-diaminopimelate = meso-2,6-diaminopimelate [RHEA:15393]

Pathway: L-lysine biosynthesis via DAP pathway (amino-acid biosynthesis) in Corynebacterium glutamicum.
